Organism: Canis lupus familiaris

Receptors in cell-cell communication lists:
CKAP4: listed by ConnectomeDB2025; inferred from the human pair; PMID 28893174

Ligand: FZD8